Tetrahydrofolylpolyglutamate biosynthesis in Amorphotheca resinae ATCC 22711

Class: Cofactor biosynthesis. Proteins placed by automatic annotation (unreviewed entries).

Member: tetrahydrofolate synthase (EC 6.3.2.17). Genes: M430DRAFT_61333 (A0A2T3AU02), M430DRAFT_20017 (A0A2T3B0X1), M430DRAFT_51390 (A0A2T3B0Z1)
  (6S)-5,6,7,8-tetrahydrofolyl-(gamma-L-Glu)(n) + L-glutamate + ATP = (6S)-5,6,7,8-tetrahydrofolyl-(gamma-L-Glu)(n+1) + ADP + phosphate + H(+) [RHEA:10580]
Member: dihydrofolate synthase (EC 6.3.2.12). Genes: M430DRAFT_32040 (A0A2T3BD08)
  7,8-dihydropteroate + L-glutamate + ATP = 7,8-dihydrofolate + ADP + phosphate + H(+) [RHEA:23584]
